Pathway: epidermal growth factor/neuregulin signaling pathway
Species: Rattus rattus
Database: Rat Genome Database Pathway Ontology annotations
Description: Members of the EGF/neuregulin superfamily are important regulators of tissue development and repair. A characteristic feature is the presence of the EGF module, a 36-40 amino acid sequence with a disulfide-bonded three-loop structure necessary for receptor binding.
Identifier: PW:0000170
Parent terms: is a growth factor signaling pathway
Child terms with annotated genes: altered epidermal growth factor/neuregulin signaling pathway (4)
Evidence codes: ISO sequence orthology

Genes annotated directly (30):
- Gper1 (G protein-coupled estrogen receptor 1): ISO PMID:20445128
- Cbl (Cbl proto-oncogene): ISO PMID:16829981
- Epgn (epithelial mitogen): ISO PMID:15982853
- Adam9 (ADAM metallopeptidase domain 9): ISO PMID:15688065
- Adam19 (ADAM metallopeptidase domain 19): ISO PMID:15688065
- Grb2 (growth factor receptor bound protein 2): ISO from PID; ISO PMID:16829981
- Adam10 (ADAM metallopeptidase domain 10): ISO PMID:15688065
- Ereg (epiregulin): ISO from PID; ISO PMID:15982853
- Nrg2 (neuregulin 2): ISO from PID; ISO PMID:18519747; ISO PMID:9348101
- Ptprj (protein tyrosine phosphatase receptor type J): ISO PMID:16829981
- Nrg1 (neuregulin 1): ISO PMID:18519747
- Shc1 (SHC adaptor protein 1): ISO PMID:16829981
- Nrg4 (neuregulin 4): ISO from PID; ISO PMID:18519747
- Adam17 (ADAM metallopeptidase domain 17): ISO PMID:15688065
- Pdk1 (pyruvate dehydrogenase kinase 1): ISO PMID:15007074
- Pik3r1 (phosphoinositide-3-kinase regulatory subunit 1): ISO from PID; ISO PMID:16829981
- Areg (amphiregulin): ISO from PID; ISO PMID:15509566; ISO PMID:15982853
- Sos1 (SOS Ras/Rac guanine nucleotide exchange factor 1): ISO from PID; ISO PMID:16829981; ISO PMID:8577724
- Nrg3 (neuregulin 3): ISO from PID; ISO PMID:18519747
- Egfr (epidermal growth factor receptor): ISO from PID; ISO PMID:15486316; ISO PMID:15982853
- Hbegf (heparin binding EGF like growth factor): ISO from PID; ISO PMID:15486316; ISO PMID:15982853
- Sos2 (SOS Ras/Rho guanine nucleotide exchange factor 2): ISO PMID:16829981
- Erbb4 (erb-b2 receptor tyrosine kinase 4): ISO PMID:18519747
- Tgfa (transforming growth factor alpha): ISO from PID; ISO PMID:15982853
- Erbb2 (erb-b2 receptor tyrosine kinase 2): ISO from PID; ISO PMID:15982853
- Adam12 (ADAM metallopeptidase domain 12): ISO PMID:15688065
- Erbb3 (erb-b2 receptor tyrosine kinase 3): ISO from PID; ISO PMID:14711829; ISO PMID:15007074; 1 more
- Egf (epidermal growth factor): ISO from PID; ISO PMID:15982853; ISO PMID:2260661
- Prkcz (protein kinase C zeta): ISO PMID:15007074
- Src (SRC proto-oncogene, non-receptor tyrosine kinase): ISO from PID; ISO PMID:15856020

Genes annotated directly: ISO from PID (27):
- Gab1 (GRB2 associated binding protein 1)
- Gnai1 (G protein subunit alpha i1)
- Gnai3 (G protein subunit alpha i3)
- Gsn (gelsolin)
- Hras (HRas proto-oncogene, GTPase)
- Hsp90aa1 (heat shock protein 90 alpha family class A member 1)
- Mapk1 (mitogen-activated protein kinase 1)
- Mapk3 (mitogen-activated protein kinase 3)
- Nck1 (NCK adaptor protein 1)
- Nck2 (NCK adaptor protein 2)
- Nras (NRAS proto-oncogene, GTPase)
- Pak1 (p21 (RAC1) activated kinase 1)
- Pik3ca (phosphatidylinositol-4,5-bisphosphate 3-kinase catalytic subunit alpha)
- Pik3cb (phosphatidylinositol-4,5-bisphosphate 3-kinase catalytic subunit beta)
- Pik3cd (phosphatidylinositol-4,5-bisphosphate 3-kinase catalytic subunit delta)
- Pik3r2 (phosphoinositide-3-kinase regulatory subunit 2)
- Pik3r3 (phosphoinositide-3-kinase regulatory subunit 3)
- Pip5k1c (phosphatidylinositol-4-phosphate 5-kinase type 1 gamma)
- Plcg1 (phospholipase C gamma 1)
- Ptpn1 (protein tyrosine phosphatase non-receptor type 1)
- Ptpn11 (protein tyrosine phosphatase non-receptor type 11)
- Ptpn6 (protein tyrosine phosphatase non-receptor type 6)
- Rasa1 (RAS p21 protein activator 1)
- Stat1 (signal transducer and activator of transcription 1)
- Stat3 (signal transducer and activator of transcription 3)
- Tln1 (talin 1)
- Wasl (WASP like actin nucleation promoting factor)
